# A6JKU2
Organism: Rattus norvegicus (translated from human by orthology)
Evidence: text mining, prediction, high-throughput screens or automatic expansion of pathway diagrams; not curated as such by hand
Identifier: A6JKU2

Text-mined or predicted regulation:
- Transcription factors without a cited paper, each regulates transcription of A6JKU2: A0A8I5ZMQ8, Egr1, Esr1, Ets1, Fos, Foxa1, Gata3, Hnf4a, Mitf, Prdm14, Tfap2c [PAZAR, DoRothEA confidence D]; A6JXS1, Brf2, Mafg, Nfe2l1 [ReMap, DoRothEA confidence D]; Gata2 [ENCODE-proximal, PAZAR, DoRothEA confidence D]